AGORA2 Syntrophus gentianae DSM 8423: Glutamate metabolism
Organism: Syntrophus gentianae DSM 8423
5 reactions and 8 genes.

1. glutamate racemase (GLUR), EC 5.1.1.3
   D-Glutamate <-> L-glutamate  (cytosol)
   Genes: BMY10_RS09410

2. Glutamine Synthetase (GLNS), EC 6.3.1.2
   ATP + L-glutamate + Ammonium -> ADP + L-glutamine + H+ + phosphate  (cytosol)
   Genes: BMY10_RS09470

3. glutaminase (GLUN), EC 1.4.1.13, 1.4.7.1, 3.5.1.2, 3.5.1.38, 4.3.3.6, 6.3.4.2, 6.3.5.2, 6.3.5.4, 6.3.5.5
   L-glutamine + H2O -> L-glutamate + Ammonium  (cytosol)
   Genes: BMY10_RS06315

4. glutamate dehydrogenase (NADP) (GLUDy), EC 1.4.1.4
   L-glutamate + H2O + NADP+ <-> 2-Oxoglutarate + H+ + NADPH + Ammonium  (cytosol)
   Genes: BMY10_RS01845

5. L-Glutamate:NADP+ oxidoreductase (transaminating) (GLUOX), EC 1.4.1.13
   2 L-glutamate + NADP+ <-> 2-Oxoglutarate + L-glutamine + H+ + NADPH  (cytosol)
   Genes: (BMY10_RS07805 or BMY10_RS07810) and (BMY10_RS09520 or BMY10_RS09515)

Genes: BMY10_RS09470, BMY10_RS01845, BMY10_RS06315, BMY10_RS07805, BMY10_RS07810, BMY10_RS09520, BMY10_RS09515, BMY10_RS09410